# 676735584 targets

Organism: Sisymbrium irio
Source: PlantRegMap
Method: promoter motif matches that lie in conserved elements or pass the FunTFBS conservation filter

Targets with a functional binding site (FunTFBS) (20):
676716484 676721228 676723354 676727626 676728980 676738046 676746106 676752970 676753142 676754360 676754362 676755358 676774520 676775460 676776254 676776256 676784670 676785926 676790306 676794682

Targets with a motif in a conserved element (520):
676794116, 676734936, 676755192, 676726114, 676755916, 676733590, 676791472, 676726216, 676710004, 676766620, 676710016, 676752074, 676728296, 676730388, 676759208, 676788868, 676752748, 676747540, 676742446, 676734508, 676733348, 676743952, 676731288, 676745768, 676742848,
676754976, 676781994, 676763088, 676772294, 676745766, 676784608, 676741654, 676764966, 676720386, 676738002, 676731228, 676755360, 676744834, 676761822, 676790440, 676731154, 676774438, 676773756, 676721534, 676711978, 676746162, 676730516, 676731414, 676779498, 676755922,
676745754, 676764960, 676763692, 676726314, 676727400, 676743400, 676745956, 676780670, 676767880, 676753722, 676783768, 676726384, 676724148, 676734518, 676789280, 676735542, 676755266, 676747718, 676726554, 676792934, 676721324, 676728212, 676739224, 676725844, 676744930,
676726998, 676743036, 676764260, 676757138, 676776672, 676789064, 676792636, 676766360, 676740120, 676776998, 676744092, 676754540, 676782194, 676781100, 676751100, 676777676, 676728590, 676734782, 676735772, 676782432, 676778134, 676736992, 676750710, 676741458, 676731076,
676722660, 676740554, 676726112, 676789320, 676781768, 676737772, 676753404, 676717304, 676748480, 676721086, 676718248, 676789988, 676766080, 676709528, 676772150, 676734678, 676737674, 676774580, 676747204, 676789638, 676763484, 676759724, 676784448, 676750664, 676756264,
676778854, 676794188, 676728292, 676714370, 676787916, 676742204, 676739698, 676741446, 676737740, 676749406, 676753082, 676733558, 676731068, 676763516, 676720640, 676716698, 676784020, 676727918, 676759402, 676718206, 676752916, 676790266, 676734076, 676790482, 676754440,
676766894, 676732984, 676781350, 676752372, 676729290, 676712662, 676760186, 676783094, 676711792, 676782340, 676747708, 676725176, 676765638, 676713172, 676733950, 676758394, 676715536, 676788158, 676716270, 676727504, 676751560, 676740558, 676723426, 676789450, 676758660,
676731092, 676720770, 676722048, 676780770, 676712386, 676713170, 676749328, 676775522, 676791494, 676712728, 676743302, 676736230, 676724516, 676765360, 676794532, 676739128, 676710110, 676721722, 676711982, 676776086, 676724982, 676731868, 676750622, 676742310, 676786076,
676742928, 676728476, 676789072, 676771816, 676731256, 676743668, 676725970, 676746580, 676787810, 676759612, 676726126, 676766420, 676784706, 676785276, 676717246, 676718208, 676713238, 676727250, 676779400, 676750608, 676730584, 676766542, 676723352, 676742190, 676786468,
676735032, 676747230, 676739364, 676721186, 676717826, 676752510, 676748974, 676731106, 676753444, 676735628, 676727590, 676719380, 676709572, 676716238, 676730518, 676736882, 676787942, 676788004, 676788094, 676773278, 676752650, 676773216, 676723202, 676713530, 676751986,
676779906, 676726842, 676765190, 676771692, 676786192, 676749906, 676763448, 676752214, 676772206, 676741668, 676770548, 676785148, 676723544, 676780600, 676724694, 676766234, 676723588, 676745666, 676740576, 676716704, 676732592, 676763048, 676781326, 676776412, 676709962,
676744138, 676729986, 676708332, 676709378, 676731308, 676740354, 676741652, 676758496, 676739372, 676764914, 676720878, 676721206, 676713182, 676733142, 676781126, 676784714, 676717864, 676731430, 676754866, 676742864, 676788456, 676713078, 676716628, 676726838, 676720654,
676727438, 676767216, 676751504, 676743022, 676773620, 676726684, 676783444, 676755212, 676788616, 676734888, 676735742, 676712734, 676744258, 676730420, 676744940, 676757950, 676760366, 676754604, 676772422, 676748238, 676731744, 676792992, 676759096, 676773038, 676752486,
676744932, 676751274, 676759446, 676730978, 676792420, 676787856, 676720824, 676764194, 676711196, 676720812, 676751654, 676729060, 676748944, 676724692, 676738004, 676738052, 676719906, 676741686, 676727924, 676749126, 676711238, 676786086, 676785686, 676756944, 676723018,
676751940, 676710108, 676731450, 676792418, 676773068, 676759082, 676755380, 676737544, 676789184, 676759436, 676782264, 676779398, 676707778, 676726124, 676774564, 676754868, 676759712, 676780668, 676718144, 676733556, 676773224, 676723854, 676737864, 676771126, 676751812,
676743496, 676708106, 676735762, 676786232, 676722186, 676789060, 676785674, 676710690, 676766736, 676794100, 676782464, 676742520, 676771906, 676765136, 676709324, 676774812, 676767864, 676773652, 676723338, 676779302, 676727174, 676712744, 676721752, 676731316, 676747716,
676742182, 676714682, 676727144, 676760820, 676793176, 676724682, 676751320, 676784638, 676747742, 676779348, 676749254, 676735710, 676730766, 676782226, 676772240, 676739410, 676723384, 676754566, 676754974, 676792446, 676791844, 676715106, 676725962, 676738682, 676759962,
676729502, 676721474, 676785534, 676709804, 676769366, 676768984, 676729098, 676714710, 676718598, 676742836, 676711322, 676791036, 676754438, 676742354, 676742772, 676763378, 676776608, 676749490, 676727294, 676708560, 676755782, 676753292, 676730924, 676783140, 676747208,
676790996, 676764192, 676708444, 676752816, 676757962, 676743082, 676731234, 676745750, 676721694, 676770554, 676753542, 676748048, 676730474, 676784716, 676721558, 676728460, 676763280, 676756438, 676757332, 676773916, 676745790, 676758868, 676761486, 676780182, 676738054,
676708530, 676779598, 676784526, 676756440, 676746408, 676725330, 676716912, 676772208, 676751960, 676789386, 676751974, 676751102, 676721110, 676780958, 676760364, 676745794, 676727058, 676743124, 676731298, 676789186, 676716650, 676782328, 676742988, 676729446, 676728338,
676753668, 676793208, 676785194, 676745720, 676756218, 676720462, 676747480, 676753602, 676714440, 676717810, 676755338, 676718140, 676714206, 676761336, 676727964, 676743696, 676721594, 676781992, 676782640, 676720740
